Pathway: altered leptin system pathway
Species: Chinchilla lanigera
Database: Rat Genome Database Pathway Ontology annotations
Identifier: PW:0000364
Parent terms: is a altered energy homeostasis pathway; is a leptin system pathway; is a altered peptide and protein hormone signaling pathway
Evidence codes: ISO sequence orthology

Genes annotated directly (3):
- Lepr (leptin receptor): ISO PMID:11102451; ISO PMID:15703762
- Lep (leptin): ISO PMID:11102451; ISO PMID:15703762
- Insr (insulin receptor): ISO PMID:17585961
